# Other glycan degradation - Sphingomonas psychrotolerans
KEGG pathway sphc00511
Organism: Sphingomonas psychrotolerans (Prokaryotes > Bacteria > Alphaproteobacteria > Sphingomonas)
Projected from a reference pathway through KEGG orthologs, so not all of it need apply to this organism.
Class: Metabolism > Glycan biosynthesis and metabolism

## Genes
* CVN68_12660: beta-galactosidase [K01190; EC 3.2.1.23]
* CVN68_16105: beta-galactosidase [K01190; EC 3.2.1.23]
* CVN68_16980: hypothetical protein [K01190; EC 3.2.1.23]
* CVN68_07575: beta-hexosaminidase [K12373; EC 3.2.1.52]
* CVN68_12650: beta-hexosaminidase [K12373; EC 3.2.1.52]
* CVN68_12645: beta-mannosidase [K01192; EC 3.2.1.25]
* CVN68_02405: alpha-L-fucosidase [K01206; EC 3.2.1.51]
* CVN68_12470: alpha-L-fucosidase [K01206; EC 3.2.1.51]
* CVN68_12630: alpha-L-fucosidase [K01206; EC 3.2.1.51]
* CVN68_16960: alpha-L-fucosidase [K01206; EC 3.2.1.51]
* CVN68_16965: hypothetical protein [K15923; EC 3.2.1.51]
* CVN68_09245: N(4)-(beta-N-acetylglucosaminyl)-L-asparaginase [K01444; EC 3.5.1.26]
* CVN68_12625: N(4)-(beta-N-acetylglucosaminyl)-L-asparaginase [K01444; EC 3.5.1.26]
* CVN68_20500: glycosyl hydrolase [K01201; EC 3.2.1.45]
